photosynthesis light reactions

Organism: Oryza nivara
Source: OnivaraCyc enzyme list, placed on PMN pathways by enzyme name (computationally predicted pathway/genome database)

Identifier: PWY-101
Pathway class: Electron Transfer Chains; Photosynthesis
Part of: oxygenic photosynthesis
Expected taxonomic range: Cyanobacteriota; Dictyochophyceae; Glaucocystophyceae; Chlorarachniophyceae; Raphidophyceae; Eustigmatophyceae; Dinophyceae; Chromerida; Bacillariophyta; Cryptophyta; Haptophyceae; Xanthophyceae; Chlorophyta; Euglenozoa; Rhodophyta; Phaeophyceae; Chrysophyceae; Bacteria; Viridiplantae
Evidence in the reference record: experimental

Summary (from the reference record of this pathway):
Photosynthesis is composed of two processes, the light reactions and the dark reactions. The light reactions take place in the two photosystems - photosystem I and photosystem II, where light energy is harvested and is used to power the transfer of electrons from water, via a series of electron donors and acceptors, to the final acceptor NADP+, which is reduced to NADPH. The NADPH generated by the light reactions is used for sugar synthesis in the dark reactions. The light reactions also generate a proton motive force across the thylakoid membrane, and the proton gradient is used to synthesize ATP. There are two general chemical reactions involved in the light reactions: water oxidation in photosystem II, and NADP reduction in photosystem I. Both of the photosystems are large multiprotein complexes contained within the thylakoid membranes of all types of plants, algae and cyanobacteria, and both photosystems capture the light by means of large antennae systems, consisting of chlorophylls and carotenoids. Photosystem II (PSII) utilizes solar energy for splitting water molecules, and transfers the electrons obtained from the water molecule via an electron transfer chain that ends with a plastoquinone. The excitation of the photosystem II reaction center (RC) via light absorption by chlorophylls in the antenna drives the transfer of a very high potential electron from the cluster of four chlorophylls bound to the D1- and D2-proteins (known as P680) to a pheophytin acceptor, resulting in a P680* radical. The radical transfers the electron to a firmly bound a plastoquinone (PQ) called QA, which transfers it to a second, not firmly bound PQ, called QB. When QB is fully reduced and protonated to PLASTOQUINOL-1 (PQH2) form, it diffuses from the QB-binding site into the lipid matrix of the membrane (for more information see photosystem II). The path between the two photosystems is not direct. The QB plastoquinone first transfers the electrons to a third complex, the plastoquinol--plastocyanin reductase (better known as the cytochrome b6f complex monomer), where the electrons are transferred to the protein plastocyanin. Finally plastocyanin travels to photosystem I, and delivers the electrons to one of its components, P700, which is located on the inside of the thylakoids (the lumen). photosystem I (PS I) catalyzes the light driven electron transfer from plastocyanin to a ferredoxin, which is on the stromal side of the membrane. As in photosystem II, photosystem I performs both light capturing and electron transfer. The light capturing is performed by the large antenna system that consists of 90 antenna chlorophylls and 22 carotenoids. The electron transport chain consists of six chlorophylls, two phylloquinones and three [4Fe-4S] iron-sulfur clusters. The electron transfer chain of PS I starts with P700, a heterodimer of a chlorophyll a and a chlorophyll a' (the C13 epimer of chlorophyll a). As in photosystem II, a high energy electron is removed from P700 after excitation by light, and that electron is transferred through the system. The role of the electron delivered from photosystem II by plastocyanin is to re-reduce P700. From P700 the electron is transferred stepwise to A (a chlorophyll a molecule), A0 (another chlorophyll a molecule), A1 (a phylloquinone molecule) and then through three 4Fe4S clusters, named FX, FA and FB. From the terminal 4Fe4S cluster, FB, the electron is transferred to the 2Fe2S cluster of a ferredoxin, which leaves photosystem I and transfers the electron to the ferredoxin-NADP oxidoreductase (EC 1.18.1.2), where NADP+ is finally reduced to NADPH. Under conditions of iron limitation, a flavodoxin may replace the ferredoxin [PMID 15977059]. Cyanobacterial PS I can exist in both trimeric and monomeric forms. The trimeric form has been shown to be the prominent oligomeric state at low light intensity. The monomeric unit of PSI from Synechococcus elongatus consists of 12 protein subunits, to which 127 cofactors are non-covalently bound. Some components of photosystem I and photosystem II in plants are different from those in photosynthetic microbes.

Reaction steps:
1. hν [cytosol] + 2 plastoquinone + 4 H+ [out] + 2 H2O [in] => 2 plastoquinol + 4 H+ [in] + dioxygen [in] (EC 1.10.3.9; PSII-RXN)
   enzyme: photosystem II, encoded by ONIVA01G03630, ONIVA06G14760, ONIVA05G23130, ONIVA05G16870, ONIVA05G11530, ONIVA01G26010, ONIVA12G04760, ONIVA10G19810, ONIVA04G17370, ONIVA09G04560, ONIVA08G22840, ONIVA01G47810, ONIVA08G09670, ONIVA07G25670, ONIVA03G18020, ONIVA03G19150, ONIVA07G08560, ONIVA07G08600
2. a plastoquinol + 2 oxidized plastocyanin [in] + 2 H+ [out] => a plastoquinone + 4 H+ [in] + 2 reduced plastocyanin [in] (EC 7.1.1.6; PLASTOQUINOL--PLASTOCYANIN-REDUCTASE-RXN)
   enzyme: plastoquinol-plastocyanin reductase, encoded by ONIVA01G21550, ONIVA04G08150, ONIVA03G15490, ONIVA07G16760
3. hν [cytosol] + a reduced plastocyanin [in] + an oxidized ferredoxin [iron-sulfur] cluster [out] => an oxidized plastocyanin [in] + a reduced ferredoxin [iron-sulfur] cluster [out] (EC 1.97.1.12; RXN-15479)
   enzyme: photosystem I, encoded by ONIVA10G18710, ONIVA10G12580, ONIVA04G10000, ONIVA03G34480, ONIVA07G11770
4. NADP+ [out] + H+ [out] + 2 reduced ferredoxin [iron-sulfur] cluster [out] <=> 2 oxidized ferredoxin [iron-sulfur] cluster [out] + NADPH [out] (EC 1.18.1.2; 1.18.1.2-RXN)
   enzyme: ferredoxin-NADP+ reductase, encoded by ONIVA06G00490, ONIVA02G00340, ONIVA03G40980, ONIVA03G37690

Genes (31): ONIVA01G03630, ONIVA06G14760, ONIVA05G23130, ONIVA05G16870, ONIVA05G11530, ONIVA01G26010, ONIVA12G04760, ONIVA10G19810, ONIVA04G17370, ONIVA09G04560, ONIVA08G22840, ONIVA01G47810, ONIVA08G09670, ONIVA07G25670, ONIVA03G18020, ONIVA03G19150, ONIVA07G08560, ONIVA07G08600, ONIVA01G21550, ONIVA04G08150, ONIVA03G15490, ONIVA07G16760, ONIVA10G18710, ONIVA10G12580, ONIVA04G10000, ONIVA03G34480, ONIVA07G11770, ONIVA06G00490, ONIVA02G00340, ONIVA03G40980, ONIVA03G37690
